pyrimidine deoxyribonucleotides biosynthesis from CTP in Candidatus Alloclostridium intestinigallinarum
Subsystem of Alloclostridium_intestinigallinarum_corn_gapFilled_adapted (ParkinsonLab/Chicken_microbiome), a genome-scale metabolic model of Candidatus Alloclostridium intestinigallinarum. It holds 3 reactions and 20 genes.

1. ATP phosphohydrolase (protein-secreting), EC 7.6.2.2, 3.6.3.44
   H2O + ATP -> H+ + ADP + Phosphate  (cytosol)
   Genes: (k141_1291_5026_3485 or k141_567_2615_882 or k141_663_835_2652 or k141_710_2267_4009 or k141_805_3750_2932) and (k141_1498_1877_2659 or k141_807_5613_6746) and (k141_178_1323_769 or k141_359_1639_284 or k141_77_857_3) and k141_178_718_98 and (k141_311_1542_3116 or k141_546_660_2129 or k141_753_1686_163) and k141_359_2526_1654 and (k141_633_2950_3837 or k141_818_402_1913) and k141_788_3123_319

2. dCMP aminohydrolase, EC 3.5.4.12
   H+ + H2O + dCMP -> NH3 + dUMP  (cytosol)
   Genes: k141_1208_1527_1982 or k141_136_152_589

3. dCMP deaminase (CMP), EC 3.5.4.12
   H+ + H2O + CMP -> UMP + NH3  (cytosol)
   Genes: k141_1208_1527_1982 or k141_136_152_589

Genes: k141_1291_5026_3485, k141_567_2615_882, k141_663_835_2652, k141_710_2267_4009, k141_805_3750_2932, k141_1498_1877_2659, k141_807_5613_6746, k141_178_1323_769, k141_359_1639_284, k141_77_857_3, k141_178_718_98, k141_311_1542_3116, k141_546_660_2129, k141_753_1686_163, k141_359_2526_1654, k141_633_2950_3837, k141_818_402_1913, k141_788_3123_319, k141_1208_1527_1982, k141_136_152_589